Nucleotide Metabolism in Enterococcus italicus DSM 15952
Subsystem of EMBL GEMs Enterococcus italicus DSM 15952, a genome-scale metabolic model of Enterococcus italicus DSM 15952. It holds 4 reactions and 4 genes.
The model file names no subsystems; reactions are grouped by the subsystem or pathway that their identifiers have in BiGG, VMH, KEGG or MetaCyc, so a group may be only a fragment of its pathway.

- AMP + Inorganic triphosphate <=> ADP + Diphosphate in the cytosol. Adenylate kinase (Inorganic triphosphate) (EC 2.7.4.3), encoded by WP_007207608.1.
- CMP + H+ + H2O => Ammonium + UMP in the cytosol. CMP deaminase (EC 3.5.4.12), encoded by WP_007208464.1.
- ATP + Ammonium + UTP => ADP + CTP + 2 H+ + Phosphate in the cytosol. CTP synthase  NH3 (EC 6.3.4.2), encoded by NE257_RS01865 [WP_007208813_1].
- H+ + H2O + 5-Methylcytosine <=> Ammonium + Thymine in the cytosol. 5-Methylcytosine aminohydrolase (EC 3.5.4.1), encoded by tadA [WP_040366904_1].